# Cysteine and methionine metabolism - Carlito syrichta (Philippine tarsier)
KEGG pathway csyr00270
Organism: Carlito syrichta (Philippine tarsier) (Eukaryotes > Animals > Mammals > Primates)
The steps and any description are KEGG's general ones. This genome's genes are matched to them by orthology.
Class: Metabolism > Amino acid metabolism

[Methionine salvage pathway (module M00034, complete in this genome)]
(1) L-Methionine => S-Adenosyl-L-methionine. Orthophosphate + Diphosphate + S-Adenosyl-L-methionine <=> ATP + L-Methionine + H2O (R00177, EC 2.5.1.6). Catalysed by S-adenosylmethionine synthetase: MAT2A (103250133), MAT1A (103255775), MAT2B (103276195).
(2) S-Adenosyl-L-methionine => S-Adenosylmethioninamine. S-Adenosyl-L-methionine + H+ <=> S-Adenosylmethioninamine + CO2 (R00178, EC 4.1.1.50). Catalysed by S-adenosylmethionine decarboxylase: 103264989, AMD1 (103271557).
(3) S-Adenosylmethioninamine => 5'-Methylthioadenosine. S-Adenosylmethioninamine + Putrescine <=> 5'-Methylthioadenosine + Spermidine (R01920, EC 2.5.1.16). Catalysed by spermidine synthase: SRM (103252234).
(4) 5'-Methylthioadenosine => 5-Methylthio-D-ribose. Reaction R01401. No gene is listed for this step.
(5) 5-Methylthio-D-ribose => S-Methyl-5-thio-D-ribose 1-phosphate. Reaction R04143. No gene is listed for this step.
* Alternative to steps 4-5: 5'-Methylthioadenosine => S-Methyl-5-thio-D-ribose 1-phosphate. 5'-Methylthioadenosine + Orthophosphate <=> Adenine + S-Methyl-5-thio-D-ribose 1-phosphate (R01402, EC 2.4.2.28). Catalysed by 5'-methylthioadenosine phosphorylase: 103259940; purine-nucleoside/S-methyl-5'-thioadenosine phosphorylase / adenosine deaminase: LACC1 (103261030).
(6) S-Methyl-5-thio-D-ribose 1-phosphate <=> S-Methyl-5-thio-D-ribulose 1-phosphate (R04420, EC 5.3.1.23). Catalysed by methylthioribose-1-phosphate isomerase: MRI1 (103252576).
(7) S-Methyl-5-thio-D-ribulose 1-phosphate => 2,3-Diketo-5-methylthiopentyl-1-phosphate. S-Methyl-5-thio-D-ribulose 1-phosphate <=> 2,3-Diketo-5-methylthiopentyl-1-phosphate + H2O (R07392, EC 4.2.1.109). Catalysed by methylthioribulose-1-phosphate dehydratase: APIP (103258725).
(8) 2,3-Diketo-5-methylthiopentyl-1-phosphate => 2-Hydroxy-3-keto-5-methylthiopentenyl-1-phosphate. Reaction R07393. No gene is listed for this step.
(9) 2-Hydroxy-3-keto-5-methylthiopentenyl-1-phosphate => 1,2-Dihydroxy-5-(methylthio)pent-1-en-3-one. Reaction R07394. No gene is listed for this step.
* Alternative to steps 8-9: 2,3-Diketo-5-methylthiopentyl-1-phosphate => 1,2-Dihydroxy-5-(methylthio)pent-1-en-3-one. 2,3-Diketo-5-methylthiopentyl-1-phosphate + H2O <=> 1,2-Dihydroxy-5-(methylthio)pent-1-en-3-one + Orthophosphate (R07395, EC 3.1.3.77). Catalysed by enolase-phosphatase E1: ENOPH1 (103253990).
(10) 1,2-Dihydroxy-5-(methylthio)pent-1-en-3-one => 4-Methylthio-2-oxobutanoic acid. 1,2-Dihydroxy-5-(methylthio)pent-1-en-3-one + Oxygen <=> 4-Methylthio-2-oxobutanoic acid + Formate (R07364, EC 1.13.11.54). Catalysed by 1,2-dihydroxy-3-keto-5-methylthiopentene dioxygenase: ADI1 (103264004).
(11) 4-Methylthio-2-oxobutanoic acid => L-Methionine. 4-Methylthio-2-oxobutanoic acid + L-Glutamate <=> L-Methionine + 2-Oxoglutarate (R07396, EC 2.6.1.5). Catalysed by tyrosine aminotransferase: TAT (103272087).

[Methionine degradation (module M00035, complete in this genome)]
(1) L-Methionine => S-Adenosyl-L-methionine. Reaction R00177 (MAT2A, MAT1A, MAT2B), as in step 1 of module M00034.
(2) S-Adenosyl-L-methionine => S-Adenosyl-L-homocysteine. S-Adenosyl-L-methionine + DNA cytosine <=> S-Adenosyl-L-homocysteine + 5-Methylcytosine in DNA (R04858, EC 2.1.1.37). Catalysed by DNA (cytosine-5)-methyltransferase 1: DNMT1 (103255666); DNA (cytosine-5)-methyltransferase 3: DNMT3A (103262647).
(3) S-Adenosyl-L-homocysteine => L-Homocysteine. S-Adenosyl-L-homocysteine + H2O <=> Adenosine + L-Homocysteine (R00192, EC 3.13.2.1). Catalysed by adenosylhomocysteinase: AHCYL1 (103269080), AHCY (103270079), AHCYL2 (103274094), 103276240.
(4) L-Serine + L-Homocysteine => L-Cystathionine. L-Serine + L-Homocysteine <=> L-Cystathionine + H2O (R01290, EC 4.2.1.22). Catalysed by cystathionine beta-synthase: 103265367.

[Further reactions]
* L-Cystathionine => L-Homocysteine. L-Cystathionine + H2O <=> L-Homocysteine + Ammonia + Pyruvate (R01286, EC 4.4.1.13). Catalysed by kynurenine---oxoglutarate transaminase / cysteine-S-conjugate beta-lyase / glutamine---phenylpyruvate transaminase: KYAT1 (103252031), KYAT3 (103257322).
* L-Homocysteine => L-Methionine. 5-Methyltetrahydrofolate + L-Homocysteine <=> Tetrahydrofolate + L-Methionine (R00946, EC 2.1.1.13). Catalysed by 5-methyltetrahydrofolate--homocysteine methyltransferase: MTR (103251379).
* L-Cystathionine <=> L-Cysteine. L-Cystathionine + H2O <=> L-Cysteine + Ammonia + 2-Oxobutanoate (R01001, EC 4.4.1.1). Catalysed by cystathionine gamma-lyase: CTH (103277285).
* 4-Methylthio-2-oxobutanoic acid => L-Methionine. L-Methionine + H2O + Oxygen <=> 4-Methylthio-2-oxobutanoic acid + Ammonia + Hydrogen peroxide (R00648, EC 1.4.3.2). Catalysed by L-amino-acid oxidase: IL4I1 (103258095).
* S-Adenosyl-L-methionine => S-Adenosyl-L-homocysteine. S-Adenosyl-L-methionine + Glycine <=> S-Adenosyl-L-homocysteine + Sarcosine (R00367, EC 2.1.1.20). Catalysed by glycine N-methyltransferase: GNMT (103268550).
* S-Adenosylmethioninamine => 5'-Methylthioadenosine. S-Adenosylmethioninamine + Spermidine <=> 5'-Methylthioadenosine + Spermine (R02869, EC 2.5.1.22). Catalysed by spermine synthase: SMS (103251904), 103268643.
* 1,2-Dihydroxy-5-(methylthio)pent-1-en-3-one => 3-(Methylthio)propanoate. 1,2-Dihydroxy-5-(methylthio)pent-1-en-3-one + Oxygen <=> 3-(Methylthio)propanoate + Formate + CO (R07363, EC 1.13.11.53). Catalysed by 1,2-dihydroxy-3-keto-5-methylthiopentene dioxygenase: ADI1.
* L-Homocysteine => L-Methionine. Betaine + L-Homocysteine <=> N,N-Dimethylglycine + L-Methionine (R02821, EC 2.1.1.5). Catalysed by betaine-homocysteine S-methyltransferase: BHMT (103250081).
* L-Homocysteine => L-Methionine. S-Methyl-L-methionine + L-Homocysteine <=> 2 L-Methionine (R11063, EC 2.1.1.10). Catalysed by homocysteine S-methyltransferase: BHMT2 (103271034).
* 2-Oxobutanoate <=> (S)-2-Aminobutanoate. (S)-2-Aminobutanoate + 2-Oxoglutarate <=> 2-Oxobutanoate + L-Glutamate (R10991, EC 2.6.1.42). Catalysed by branched-chain amino acid aminotransferase: BCAT2 (103250475), BCAT1 (103263634).
* (S)-2-Aminobutanoate => gamma-L-Glutamyl-L-2-aminobutyrate. ATP + L-Glutamate + (S)-2-Aminobutanoate <=> ADP + Orthophosphate + gamma-L-Glutamyl-L-2-aminobutyrate (R10993, EC 6.3.2.2). Catalysed by glutamate---cysteine ligase catalytic subunit: GCLC (103262313); glutamate---cysteine ligase regulatory subunit: GCLM (103277191).
* gamma-L-Glutamyl-L-2-aminobutyrate => Ophthalmate. ATP + gamma-L-Glutamyl-L-2-aminobutyrate + Glycine <=> ADP + Orthophosphate + Ophthalmate (R10994, EC 6.3.2.3). Catalysed by glutathione synthase: GSS (103272798).
* 2-Oxobutanoate <=> (S)-2-Aminobutanoate. L-Alanine + 2-Oxobutanoate <=> Pyruvate + (S)-2-Aminobutanoate (R10992, EC 2.6.1.44). Catalysed by alanine-glyoxylate transaminase / (R)-3-amino-2-methylpropionate-pyruvate transaminase: AGXT2 (103264977).
* L-Cysteine <=> Pyruvate. L-Cysteine + H2O <=> Hydrogen sulfide + Pyruvate + Ammonia (R00782, EC 4.4.1.1, 4.4.1.13). Catalysed by kynurenine---oxoglutarate transaminase / cysteine-S-conjugate beta-lyase / glutamine---phenylpyruvate transaminase: KYAT1, KYAT3; cystathionine gamma-lyase: CTH.
* L-Cysteine => 3-Sulfino-L-alanine. L-Cysteine + Oxygen <=> 3-Sulfino-L-alanine (R00893, EC 1.13.11.20). Catalysed by cysteine dioxygenase: CDO1 (103274883).
* 3-Sulfino-L-alanine => 3-Sulfinylpyruvate. 3-Sulfino-L-alanine + 2-Oxoglutarate <=> 3-Sulfinylpyruvate + L-Glutamate (R02619, EC 2.6.1.1). Catalysed by aspartate aminotransferase, cytoplasmic: GOT1 (103256787), GOT1L1 (103274954); aspartate aminotransferase, mitochondrial: GOT2 (103271722).
* L-Cysteine <=> Mercaptopyruvate. L-Cysteine + 2-Oxoglutarate <=> Mercaptopyruvate + L-Glutamate (R00895, EC 2.6.1.3). Catalysed by cysteine transaminase: CISD1 (103264025).
* Mercaptopyruvate => 3-Mercaptolactate. 3-Mercaptolactate + NAD+ <=> Mercaptopyruvate + NADH + H+ (R03104, EC 1.1.1.27). Catalysed by L-lactate dehydrogenase: 103254060, LDHAL6A (103263028), 103263030, LDHA (103265123), LDHB (103268276), 103274775.
* Mercaptopyruvate => Pyruvate. Mercaptopyruvate + Thioredoxin <=> Hydrogen sulfide + Pyruvate + Thioredoxin disulfide (R03105, EC 2.8.1.2). Catalysed by thiosulfate/3-mercaptopyruvate sulfurtransferase: TST (103258623).
* L-Cysteine <=> Mercaptopyruvate. L-Cysteine + 2-Oxoglutarate <=> Mercaptopyruvate + Glutamate (R00896, EC 2.6.1.1). Catalysed by aspartate aminotransferase, cytoplasmic: GOT1, GOT1L1; aspartate aminotransferase, mitochondrial: GOT2.
* L-Cysteate <=> 3-Sulfopyruvate. L-Cysteate + 2-Oxoglutarate <=> 3-Sulfopyruvate + L-Glutamate (R02433, EC 2.6.1.1). Catalysed by aspartate aminotransferase, cytoplasmic: GOT1, GOT1L1; aspartate aminotransferase, mitochondrial: GOT2.
* L-Cystine => Thiocysteine. L-Cystine + H2O <=> Pyruvate + Ammonia + Thiocysteine (R02408, EC 4.4.1.1, 4.4.1.13). Catalysed by kynurenine---oxoglutarate transaminase / cysteine-S-conjugate beta-lyase / glutamine---phenylpyruvate transaminase: KYAT1, KYAT3; cystathionine gamma-lyase: CTH.
* L-Serine => Dehydroalanine. L-Serine <=> Dehydroalanine + H2O (R00590, EC 4.3.1.17). Catalysed by L-serine/L-threonine ammonia-lyase: 103270462, SDSL (103270467).
* O-Phospho-L-serine <=> 3-Phosphonooxypyruvate. O-Phospho-L-serine + 2-Oxoglutarate <=> 3-Phosphonooxypyruvate + L-Glutamate (R04173, EC 2.6.1.52). Catalysed by phosphoserine aminotransferase: PSAT1 (103258400).
* 3-Phosphonooxypyruvate <=> 3-Phospho-D-glycerate. 3-Phospho-D-glycerate + NAD+ <=> 3-Phosphonooxypyruvate + NADH + H+ (R01513, EC 1.1.1.95). Catalysed by D-3-phosphoglycerate dehydrogenase / 2-oxoglutarate reductase: 103267155.
* (2R)-3-Sulfolactate <=> 3-Sulfopyruvate. (2R)-3-Sulfolactate + NAD+ <=> 3-Sulfopyruvate + NADH + H+ (R07136, EC 1.1.1.37). Catalysed by malate dehydrogenase: 103252167, MDH1 (103262063); malate dehydrogenase: MDH2 (103260393).

[Modules complete in this genome]
* Methionine degradation (M00035)
* Methionine salvage pathway (M00034)
* Cysteine biosynthesis, homocysteine + serine => cysteine (M00338)
